Organism: Carica papaya
Source: MapMan bin assignment (PLAZA 5.0)

Lysophospholipase (2):
Cpa.g.c28553.2, Cpa.g.sc73.7

Synthase (5):
Cpa.g.sc51.31, Cpa.g.sc51.29, Cpa.g.sc51.25, Cpa.g.sc51.24, Cpa.g.sc51.28

Synthase (1):
Cpa.g.sc107.84

MapMan bin: Cell wall organisation > cutin and suberin > cutin polyester biosynthesis
Identifier: 21.9.5
Parent bin: Cell wall organisation > cutin and suberin
Child terms with annotated genes: Cell wall organisation > cutin and suberin > cutin polyester biosynthesis > lysophospholipase (BDG) (2); Cell wall organisation > cutin and suberin > cutin polyester biosynthesis > cutin synthase (CD) (5); Cell wall organisation > cutin and suberin > cutin polyester biosynthesis > cutin synthase (DCR) (1)
